Fatty acid biosynthesis in Aeromonas hydrophila subsp. hydrophila ATCC 7966

Class: Lipid metabolism. Proteins placed by automatic annotation (unreviewed entries).

Member: enoyl-[acyl-carrier-protein] reductase (NADH) (EC 1.3.1.9); trans-2-enoyl-CoA reductase (NAD(+)) (EC 1.3.1.44). Genes: fabV (AHA_0052, A0KEB7), fabV (AHA_2629, A0KLI7)
  a 2,3-saturated acyl-[ACP] + NAD(+) = a (2E)-enoyl-[ACP] + NADH + H(+) [RHEA:10240]
  a 2,3-saturated acyl-CoA + NAD(+) = a (2E)-enoyl-CoA + NADH + H(+) [RHEA:18177]
Member: beta-ketoacyl-[acyl-carrier-protein] synthase III (EC 2.3.1.180). Genes: fabH (AHA_1040, A0KH32), fabH (AHA_2249, A0KKH2)
  malonyl-[ACP] + acetyl-CoA + H(+) = 3-oxobutanoyl-[ACP] + CO2 + CoA [RHEA:12080]
Member: 3-hydroxyacyl-[acyl-carrier-protein] dehydratase (EC 4.2.1.59); trans-2-decenoyl-[acyl-carrier-protein] isomerase (EC 5.3.3.14). Genes: fabA (AHA_2280, A0KKK2)
  a (3R)-hydroxyacyl-[ACP] = a (2E)-enoyl-[ACP] + H2O [RHEA:13097]
  (3R)-hydroxydecanoyl-[ACP] = (2E)-decenoyl-[ACP] + H2O [RHEA:41860]
  (2E)-decenoyl-[ACP] = (3Z)-decenoyl-[ACP] [RHEA:23568]
Member: 3-oxoacyl-[acyl-carrier-protein] reductase (EC 1.1.1.100). Genes: fabG (AHA_2251, A0KKH4)
  a (3R)-hydroxyacyl-[ACP] + NADP(+) = a 3-oxoacyl-[ACP] + NADPH + H(+) [RHEA:17397]
Member: beta-ketoacyl-[acyl-carrier-protein] synthase I (EC 2.3.1.41). Genes: fabB (AHA_1920, A0KJK0)
  a fatty acyl-[ACP] + malonyl-[ACP] + H(+) = a 3-oxoacyl-[ACP] + holo-[ACP] + CO2 [RHEA:22836]
  (3Z)-decenoyl-[ACP] + malonyl-[ACP] + H(+) = 3-oxo-(5Z)-dodecenoyl-[ACP] + holo-[ACP] + CO2 [RHEA:54940]
Member: beta-ketoacyl-[acyl-carrier-protein] synthase I (EC 2.3.1.41); beta-ketoacyl-[acyl-carrier-protein] synthase II (EC 2.3.1.179). Genes: AHA_2253 (A0KKH6)
  a fatty acyl-[ACP] + malonyl-[ACP] + H(+) = a 3-oxoacyl-[ACP] + holo-[ACP] + CO2 [RHEA:22836]
  (9Z)-hexadecenoyl-[ACP] + malonyl-[ACP] + H(+) = 3-oxo-(11Z)-octadecenoyl-[ACP] + holo-[ACP] + CO2 [RHEA:55040]
Other members. Genes: acpP (AHA_2252, A0KKH5), accB (AHA_3346, A0KNI4), AHA_3382 (A0KNM0), AHA_3385 (A0KNM3), acpP (AHA_3395, A0KNN3)
